Cationic antimicrobial peptide (CAMP) resistance - Streptantibioticus cattleyicolor NRRL 8057 = DSM 46488
KEGG pathway scy01503
Organism: Streptantibioticus cattleyicolor NRRL 8057 = DSM 46488 (Prokaryotes > Bacteria > Actinomycetota > Streptantibioticus)
Projected from a reference pathway through KEGG orthologs, so not all of it need apply to this organism.
Class: Human Diseases > Drug resistance: antimicrobial

[Genes]
* SCATT_14060: cell wall hydrolase/autolysin [K01448; EC 3.5.1.28]
* SCATT_30900: Peptidylprolyl isomerase [K03767; EC 5.2.1.8]
